Cytoskeleton organisation > microtubular network > Kinesin microtubule-based motor protein activities > motor protein (Kinesin-10)
Quercus lobata, MapMan bin assignment (PLAZA 5.0)

Identifier: 20.1.3.9
Parent bin: Cytoskeleton organisation > microtubular network > Kinesin microtubule-based motor protein activities

Genes assigned to this bin (4):
- QL93p0390_0005
- LOC115995177 (P-loop containing nucleoside triphosphate hydrolases superfamily protein)
- LOC115952813 (ATP binding microtubule motor family protein)
- LOC115951327 (ATP binding microtubule motor family protein)
